Organism: Leifsonia xyli subsp. cynodontis DSM 46306. Proteins placed by automatic annotation (unreviewed entries).

Sub-pathway: L-isoleucine from 2-oxobutanoate
Step 1 of 4: acetolactate synthase (EC 2.2.1.6). Genes: O159_17730 (U3P7J8), O159_17740 (U3PAH9)
  2 pyruvate + H(+) = (2S)-2-acetolactate + CO2 [RHEA:25249]
Step 2 of 4: ketol-acid reductoisomerase (NADP(+)) (EC 1.1.1.86); ketol-acid reductoisomerase [NAD(P)(+)] (EC 1.1.1.383). Genes: ilvC (O159_17720, U3P662)
  (2R)-2,3-dihydroxy-3-methylbutanoate + NADP(+) = (2S)-2-acetolactate + NADPH + H(+) [RHEA:22068]
  (2R,3R)-2,3-dihydroxy-3-methylpentanoate + NADP(+) = (S)-2-ethyl-2-hydroxy-3-oxobutanoate + NADPH + H(+) [RHEA:13493]
Step 3 of 4: dihydroxy-acid dehydratase (EC 4.2.1.9). Genes: ilvD (O159_17750, U3PE22)
  (2R,3R)-2,3-dihydroxy-3-methylpentanoate = (S)-3-methyl-2-oxopentanoate + H2O [RHEA:27694]
  (2R)-2,3-dihydroxy-3-methylbutanoate = 3-methyl-2-oxobutanoate + H2O [RHEA:24809]
Step 4 of 4: branched-chain-amino-acid transaminase (EC 2.6.1.42). Genes: O159_17680 (U3P7J2)
  L-isoleucine + 2-oxoglutarate = (S)-3-methyl-2-oxopentanoate + L-glutamate [RHEA:24801]
  L-valine + 2-oxoglutarate = 3-methyl-2-oxobutanoate + L-glutamate [RHEA:24813]
  L-leucine + 2-oxoglutarate = 4-methyl-2-oxopentanoate + L-glutamate [RHEA:18321]

Pathway: L-isoleucine biosynthesis (amino-acid biosynthesis) in Leifsonia xyli subsp. cynodontis DSM 46306.
